L-lysine biosynthesis via AAA pathway in Halosimplex pelagicum

Class: Amino-acid biosynthesis. Proteins placed by automatic annotation (unreviewed entries).

Sub-pathway: L-lysine from L-alpha-aminoadipate (Thermus route)
Step 2 of 5: [amino-group carrier protein]-L-2-aminoadipate 6-kinase (EC 2.7.2.17); [amino-group carrier protein]-L-glutamate 6-kinase (EC 2.7.2.19). Genes: lysZ (HZS54_04335, A0A7D5TA08)
  [amino-group carrier protein]-C-terminal-N-(1,4-dicarboxybutan-1-yl)-L-glutamine + ATP = [amino-group carrier protein]-C-terminal-N-(1-carboxy-5-phosphooxy-5-oxopentan-1-yl)-L-glutamine + ADP [RHEA:41944]
  [amino-group carrier protein]-C-terminal-gamma-(L-glutamyl)-L-glutamate + ATP = [amino-group carrier protein]-C-terminal-gamma-(5-phospho-L-glutamyl)-L-glutamate + ADP [RHEA:52632]
Step 3 of 5: [amino-group carrier protein]-6-phospho-L-2-aminoadipate reductase (EC 1.2.1.103); [amino-group carrier protein]-5-phospho-L-glutamate reductase (EC 1.2.1.106). Genes: lysY (HZS54_04330, A0A7D5TR22)
  [amino-group carrier protein]-C-terminal-N-(1-carboxy-5-oxopentan-1-yl)-L-glutamine + phosphate + NADP(+) = [amino-group carrier protein]-C-terminal-N-(1-carboxy-5-phosphooxy-5-oxopentan-1-yl)-L-glutamine + NADPH + H(+) [RHEA:41948]
  [amino-group carrier protein]-C-terminal-gamma-(L-glutamyl-5-semialdehyde)-L-glutamate + phosphate + NADP(+) = [amino-group carrier protein]-C-terminal-gamma-(5-phospho-L-glutamyl)-L-glutamate + NADPH + H(+) [RHEA:52668]
Step 4 of 5: [amino group carrier protein]-gamma-(L-lysyl)-L-glutamate aminotransferase (EC 2.6.1.118); [amino-group carrier protein]-gamma-(L-ornithyl)-L-glutamate aminotransferase (EC 2.6.1.124). Genes: lysJ (HZS54_10875, A0A7D5TGU3), lysJ (HZS54_04340, A0A7D5TSV8)
  [amino-group carrier protein]-C-terminal-gamma-(L-lysyl)-L-glutamate + 2-oxoglutarate = [amino-group carrier protein]-C-terminal-N-(1-carboxy-5-oxopentan-1-yl)-L-glutamine + L-glutamate [RHEA:41952]
  [amino-group carrier protein]-C-terminal-gamma-(L-ornithyl)-L-glutamate + 2-oxoglutarate = [amino-group carrier protein]-C-terminal-gamma-(L-glutamyl-5-semialdehyde)-L-glutamate + L-glutamate [RHEA:52672]
Step 5 of 5: [amino group carrier protein]-lysine hydrolase (EC 3.5.1.130); [amino group carrier protein]-ornithine hydrolase (EC 3.5.1.132). Genes: lysK (HZS54_04345, A0A7D5PCP6)
  [amino-group carrier protein]-C-terminal-gamma-(L-lysyl)-L-glutamate + H2O = [amino-group carrier protein]-C-terminal-L-glutamate + L-lysine [RHEA:48684]
  [amino-group carrier protein]-C-terminal-gamma-(L-ornithyl)-L-glutamate + H2O = [amino-group carrier protein]-C-terminal-L-glutamate + L-ornithine [RHEA:52676]
